A KEGG organism pathway
Organism: Pochonia chlamydosporia (Eukaryotes > Fungi > Ascomycetes > Sordariomycetes)
Projected from a reference pathway through KEGG orthologs, so not all of it need apply to this organism.
Only part of this genome's gene assignments is listed here.

Reaction sequence 1
(1) D-Fructose 6-phosphate => D-Glucosamine 6-phosphate. L-Glutamine + D-Fructose 6-phosphate <=> L-Glutamate + D-Glucosamine 6-phosphate (R00768, EC 2.6.1.16). Catalysed by glutamine---fructose-6-phosphate transaminase (isomerizing): VFPPC_09155.
(2) D-Glucosamine 6-phosphate => N-Acetyl-D-glucosamine 6-phosphate. Acetyl-CoA + D-Glucosamine 6-phosphate <=> CoA + N-Acetyl-D-glucosamine 6-phosphate (R02058, EC 2.3.1.4). Catalysed by glucosamine-phosphate N-acetyltransferase: VFPPC_06688, VFPPC_15711.
(3) N-Acetyl-D-glucosamine 6-phosphate <=> N-Acetyl-alpha-D-glucosamine 1-phosphate (R08193, EC 5.4.2.3). Catalysed by phosphoacetylglucosamine mutase: VFPPC_00672.
(4) N-Acetyl-alpha-D-glucosamine 1-phosphate => UDP-N-acetyl-alpha-D-glucosamine. UTP + N-Acetyl-alpha-D-glucosamine 1-phosphate <=> Diphosphate + UDP-N-acetyl-alpha-D-glucosamine (R00416, EC 2.7.7.23). Catalysed by UDP-N-acetylglucosamine/UDP-N-acetylgalactosamine diphosphorylase: VFPPC_08411.

Reaction sequence 2
(1) alpha-D-Glucose => alpha-D-Glucose 6-phosphate. ATP + alpha-D-Glucose <=> ADP + alpha-D-Glucose 6-phosphate (R01786, EC 2.7.1.1). Catalysed by hexokinase: VFPPC_01459, VFPPC_08523, VFPPC_10849, VFPPC_14971, VFPPC_15123.
(2) alpha-D-Glucose 6-phosphate <=> D-Glucose 1-phosphate. D-Glucose 1-phosphate <=> alpha-D-Glucose 6-phosphate (R00959, EC 5.4.2.2). Catalysed by phosphoglucomutase: VFPPC_15095.
(3) D-Glucose 1-phosphate <=> UDP-glucose. UTP + D-Glucose 1-phosphate <=> Diphosphate + UDP-glucose (R00289, EC 2.7.7.9). Catalysed by UTP--glucose-1-phosphate uridylyltransferase: VFPPC_00414.

Reaction sequence 3
(1) D-Mannose => D-Mannose 6-phosphate. ATP + D-Mannose <=> ADP + D-Mannose 6-phosphate (R01326, EC 2.7.1.1). Catalysed by hexokinase: VFPPC_01459, VFPPC_08523, VFPPC_10849, VFPPC_14971, VFPPC_15123.
(2) D-Mannose 6-phosphate <=> D-Mannose 1-phosphate (R01818, EC 5.4.2.8). Catalysed by phosphomannomutase: VFPPC_13382.
(3) D-Mannose 1-phosphate <=> GDP-mannose. GTP + D-Mannose 1-phosphate <=> Diphosphate + GDP-mannose (R00885, EC 2.7.7.13). Catalysed by mannose-1-phosphate guanylyltransferase: VFPPC_01523, VFPPC_01804; mannose-1-phosphate guanylyltransferase: VFPPC_13928.

Reaction sequence 4
(1) alpha-D-Galactose => alpha-D-Galactose 1-phosphate. ATP + alpha-D-Galactose <=> ADP + alpha-D-Galactose 1-phosphate (R01092, EC 2.7.1.6). Catalysed by galactokinase: VFPPC_05435.
(2) alpha-D-Galactose 1-phosphate <=> UDP-alpha-D-galactose. UDP-glucose + alpha-D-Galactose 1-phosphate <=> D-Glucose 1-phosphate + UDP-alpha-D-galactose (R00955, EC 2.7.7.12). Catalysed by UDPglucose--hexose-1-phosphate uridylyltransferase: VFPPC_07642.

Reaction sequence 5
(1) UDP-glucose => UDP-glucuronate. UDP-glucose + H2O + 2 NAD+ <=> UDP-glucuronate + 2 NADH + 2 H+ (R00286, EC 1.1.1.22). Catalysed by UDPglucose 6-dehydrogenase: VFPPC_07195.
(2) UDP-glucuronate <=> UDP-D-galacturonate (R01385, EC 5.1.3.6). Catalysed by UDP-glucuronate 4-epimerase: VFPPC_05291.

Reaction sequence 6
(1) UDP-glucose <=> UDP-alpha-D-galactose (R00291, EC 5.1.3.2). Catalysed by UDP-glucose 4-epimerase: VFPPC_07581, VFPPC_10870.
(2) UDP-alpha-D-galactose <=> UDP-alpha-D-galactofuranose (R00505, EC 5.4.99.9). Catalysed by UDP-galactopyranose mutase: VFPPC_00916.

Further reactions
* N-Acetyl-alpha-D-galactosamine 1-phosphate <=> UDP-N-acetyl-D-galactosamine. UTP + N-Acetyl-alpha-D-galactosamine 1-phosphate <=> Diphosphate + UDP-N-acetyl-D-galactosamine (R10183, EC 2.7.7.83). Catalysed by UDP-N-acetylglucosamine/UDP-N-acetylgalactosamine diphosphorylase: VFPPC_08411.
* D-Fructose 6-phosphate <=> D-Mannose 6-phosphate. D-Mannose 6-phosphate <=> D-Fructose 6-phosphate (R00772, EC 5.3.1.8). Catalysed by mannose-6-phosphate isomerase: VFPPC_10283, VFPPC_14570.
* D-Glucosamine 6-phosphate => D-Fructose 6-phosphate. D-Glucosamine 6-phosphate + H2O <=> D-Fructose 6-phosphate + Ammonia (R00765, EC 3.5.99.6). Catalysed by glucosamine-6-phosphate deaminase: VFPPC_01460, VFPPC_14972.
* UDP-N-acetyl-alpha-D-glucosamine => Chitin. UDP-N-acetyl-alpha-D-glucosamine + Chitin <=> UDP + Chitin (R02335, EC 2.4.1.16). Catalysed by chitin synthase: VFPPC_03538, VFPPC_03548, VFPPC_03550, VFPPC_05572, VFPPC_07127, VFPPC_07404, VFPPC_09422.
* Chitin => N-Acetyl-D-glucosamine. Chitin + H2O <=> N-Acetyl-D-glucosamine + Chitin (R01206, EC 3.2.1.14, 3.2.1.231). Catalysed by chitinase: VFPPC_00654, VFPPC_01099, VFPPC_03688, VFPPC_04339, VFPPC_07129, VFPPC_08290, VFPPC_08586, VFPPC_09705, VFPPC_09939, VFPPC_10961, VFPPC_11967; exo-chitodextrinase (reducing end): VFPPC_09741.
* N-Acetyl-D-glucosamine 6-phosphate => D-Glucosamine 6-phosphate. N-Acetyl-D-glucosamine 6-phosphate + H2O <=> D-Glucosamine 6-phosphate + Acetate (R02059, EC 3.5.1.25). Catalysed by N-acetylglucosamine-6-phosphate deacetylase: VFPPC_13093.
* D-Glucosamine => D-Glucosamine 6-phosphate. ATP + D-Glucosamine <=> ADP + D-Glucosamine 6-phosphate (R01961, EC 2.7.1.1). Catalysed by hexokinase: VFPPC_01459, VFPPC_08523, VFPPC_10849, VFPPC_14971, VFPPC_15123.
* Chitosan => D-Glucosaminide. Chitosan + H2O <=> D-Glucosaminide + Chitosan (R02833, EC 3.2.1.132). Catalysed by chitosanase: VFPPC_04204, VFPPC_14824, VFPPC_14853, VFPPC_15936.
* D-Glucosaminide => D-Glucosamine. D-Glucosamine + D-Glucosaminide <=> D-Glucosaminide + H2O (R01966, EC 3.2.1.165). Catalysed by exo-1,4-beta-D-glucosaminidase: VFPPC_06548, VFPPC_06806, VFPPC_11872.
* Chitin => Chitobiose. Chitin + H2O <=> Chitobiose + Chitin (R02334, EC 3.2.1.14). Catalysed by chitinase: VFPPC_00654, VFPPC_01099, VFPPC_03688, VFPPC_04339, VFPPC_07129, VFPPC_08290, VFPPC_08586, VFPPC_09705, VFPPC_09939, VFPPC_10961, VFPPC_11967.
* Chitobiose => N-Acetyl-D-glucosamine. Chitobiose + H2O <=> 2 N-Acetyl-D-glucosamine (R00022, EC 3.2.1.52). Catalysed by beta-N-acetylhexosaminidase: VFPPC_01461, VFPPC_05280; hexosaminidase: VFPPC_00047, VFPPC_04717, VFPPC_04881, VFPPC_05312, VFPPC_05351, VFPPC_06426, VFPPC_10995, VFPPC_11248, VFPPC_12265.
* N-Acetylmuramic acid 6-phosphate <=> N-Acetyl-D-glucosamine 6-phosphate. (R)-Lactate + N-Acetyl-D-glucosamine 6-phosphate <=> N-Acetylmuramic acid 6-phosphate + H2O (R08555, EC 4.2.1.126). Catalysed by N-acetylmuramic acid 6-phosphate etherase: VFPPC_07940, VFPPC_09134.
* alpha-D-Glucose 6-phosphate <=> beta-D-Fructose 6-phosphate (R02740, EC 5.3.1.9). Catalysed by glucose-6-phosphate isomerase: VFPPC_07485.
* alpha-D-Glucose 6-phosphate <=> D-Fructose 6-phosphate (R13199, EC 5.3.1.9). Catalysed by glucose-6-phosphate isomerase: VFPPC_07485.
* 1,4-beta-D-Xylan => D-Xylose. D-Xylose + 1,4-beta-D-Xylan <=> 1,4-beta-D-Xylan + H2O (R01433, EC 3.2.1.37). Catalysed by xylan 1,4-beta-xylosidase: VFPPC_07788; xylan 1,4-beta-xylosidase: VFPPC_00223, VFPPC_06915, VFPPC_10423.
* Arabinan => L-Arabinose. Arabinan + H2O <=> Arabinan + L-Arabinose (R01762, EC 3.2.1.55). Catalysed by non-reducing end alpha-L-arabinofuranosidase: VFPPC_07994, VFPPC_11195, VFPPC_11952.
* D-Fructose => D-Fructose 6-phosphate. ATP + D-Fructose <=> ADP + D-Fructose 6-phosphate (R00760, EC 2.7.1.1). Catalysed by hexokinase: VFPPC_01459, VFPPC_08523, VFPPC_10849, VFPPC_14971, VFPPC_15123.

The pathway described above: Amino sugar and nucleotide sugar metabolism - Pochonia chlamydosporia
KEGG pathway pchm00520
Class: Metabolism > Glycan biosynthesis and metabolism

Modules complete in this genome
* UDP-Glc biosynthesis, Glc => UDP-Glc (M00549)
* UDP-Gal biosynthesis, Gal => UDP-Gal (M00554)
* UDP-GlcNAc biosynthesis, eukaryotes, Fru-6P => UDP-GlcNAc (M00892)
* UDP-GlcA/GalA biosynthesis, UDP-Glc => UDP-GlcA => UDP-GalA (M00999)
* UDP-Galf biosynthesis, UDP-Glc => UDP-Galf (M01004)
* GDP-Man biosynthesis, Man => GDP-Man (M01015)
* GDP-Man biosynthesis, Fru-6P => GDP-Man (M01000)
